# Biosynthesis of siderophore group nonribosomal peptides - Anabaena cylindrica
KEGG pathway acy01053
Organism: Anabaena cylindrica (Prokaryotes > Bacteria > Cyanobacteriota > Anabaena)
Projected from a reference pathway through KEGG orthologs, so not all of it need apply to this organism.
Class: Metabolism > Metabolism of terpenoids and polyketides

Reactions:
* Chorismate <=> Isochorismate (R01717, EC 5.4.4.2). Catalysed by menaquinone-specific isochorismate synthase: Anacy_4416.
* Isochorismate => Salicylate. Isochorismate <=> Salicylate + Pyruvate (R06602, EC 4.2.99.21). Catalysed by salicylate synthetase: Anacy_5465.
